Organism: Thioploca ingrica. Proteins placed by automatic annotation (unreviewed entries).

Member: dTDP-4-dehydrorhamnose 3,5-epimerase (EC 5.1.3.13). Genes: THII_1345 (A0A090AJE4)
  dTDP-4-dehydro-6-deoxy-alpha-D-glucose = dTDP-4-dehydro-beta-L-rhamnose [RHEA:16969]
Member: dTDP-4-dehydrorhamnose reductase (EC 1.1.1.133). Genes: THII_1273 (A0A090AKK5)
  dTDP-beta-L-rhamnose + NADP(+) = dTDP-4-dehydro-beta-L-rhamnose + NADPH + H(+) [RHEA:21796]

Pathway: dTDP-L-rhamnose biosynthesis (carbohydrate biosynthesis) in Thioploca ingrica.
